A KEGG organism pathway
Organism: Leptodesmis sichuanensis (Prokaryotes > Bacteria > Cyanobacteriota > Leptodesmis)
Projected from a reference pathway through KEGG orthologs, so not all of it need apply to this organism.

Reaction sequence 1:
1) Chorismate => Anthranilate. Chorismate + Ammonia <=> Anthranilate + Pyruvate + H2O (R00985, EC 4.1.3.27). Catalysed by anthranilate synthase component I: KIK02_09125; anthranilate synthase component II: KIK02_08460. Alternatively: Chorismate + L-Glutamine <=> Anthranilate + Pyruvate + L-Glutamate (R00986, EC 4.1.3.27). Catalysed by anthranilate synthase component I: KIK02_09125; anthranilate synthase component II: KIK02_08460.
2) Anthranilate <=> N-(5-Phospho-D-ribosyl)anthranilate. N-(5-Phospho-D-ribosyl)anthranilate + Diphosphate <=> Anthranilate + 5-Phospho-alpha-D-ribose 1-diphosphate (R01073, EC 2.4.2.18). Catalysed by anthranilate phosphoribosyltransferase: trpD (KIK02_16270).
3) N-(5-Phospho-D-ribosyl)anthranilate <=> 1-(2-Carboxyphenylamino)-1-deoxy-D-ribulose 5-phosphate (R03509, EC 5.3.1.24). Catalysed by phosphoribosylanthranilate isomerase: KIK02_22700.
4) 1-(2-Carboxyphenylamino)-1-deoxy-D-ribulose 5-phosphate <=> Indoleglycerol phosphate. 1-(2-Carboxyphenylamino)-1-deoxy-D-ribulose 5-phosphate <=> Indoleglycerol phosphate + CO2 + H2O (R03508, EC 4.1.1.48). Catalysed by indole-3-glycerol phosphate synthase: trpC (KIK02_14445).
5) Indoleglycerol phosphate <=> L-Tryptophan. L-Serine + Indoleglycerol phosphate <=> L-Tryptophan + D-Glyceraldehyde 3-phosphate + H2O (R02722, EC 4.2.1.20). Catalysed by tryptophan synthase alpha chain: trpA (KIK02_20930); tryptophan synthase beta chain: trpB (KIK02_15785).

Reaction sequence 2 (genes listed for only part of it):
1) Phosphoenolpyruvate + D-Erythrose 4-phosphate => 2-Dehydro-3-deoxy-D-arabino-heptonate 7-phosphate. Phosphoenolpyruvate + D-Erythrose 4-phosphate + H2O <=> 2-Dehydro-3-deoxy-D-arabino-heptonate 7-phosphate + Orthophosphate (R01826, EC 2.5.1.54). Catalysed by 3-deoxy-7-phosphoheptulonate synthase: KIK02_07975; 3-deoxy-7-phosphoheptulonate synthase: aroF (KIK02_06250), aroF (KIK02_09845).
2) 2-Dehydro-3-deoxy-D-arabino-heptonate 7-phosphate => 3-Dehydroquinate. 2-Dehydro-3-deoxy-D-arabino-heptonate 7-phosphate <=> 3-Dehydroquinate + Orthophosphate (R03083, EC 4.2.3.4). Catalysed by 3-dehydroquinate synthase: aroB (KIK02_20970).
3) 3-Dehydroquinate <=> 3-Dehydroshikimate. 3-Dehydroquinate <=> 3-Dehydroshikimate + H2O (R03084, EC 4.2.1.10). Catalysed by 3-dehydroquinate dehydratase II: aroQ (KIK02_13800).
4) 3-Dehydroshikimate <=> Shikimate. Reaction R02413. No gene is listed for this step.
5) Shikimate => Shikimate 3-phosphate. ATP + Shikimate <=> ADP + Shikimate 3-phosphate (R02412, EC 2.7.1.71). Catalysed by shikimate kinase: KIK02_22555.
6) Shikimate 3-phosphate <=> 5-O-(1-Carboxyvinyl)-3-phosphoshikimate. Phosphoenolpyruvate + Shikimate 3-phosphate <=> Orthophosphate + 5-O-(1-Carboxyvinyl)-3-phosphoshikimate (R03460, EC 2.5.1.19). Catalysed by 3-phosphoshikimate 1-carboxyvinyltransferase: aroA (KIK02_08850).
7) 5-O-(1-Carboxyvinyl)-3-phosphoshikimate => Chorismate. 5-O-(1-Carboxyvinyl)-3-phosphoshikimate <=> Chorismate + Orthophosphate (R01714, EC 4.2.3.5). Catalysed by chorismate synthase: aroC (KIK02_05470).

Reaction sequence 3:
1) Chorismate <=> Prephenate (R01715, EC 5.4.99.5). Catalysed by chorismate mutase: aroH (KIK02_03380).
2) Prephenate => Phenylpyruvate. Prephenate <=> Phenylpyruvate + H2O + CO2 (R01373, EC 4.2.1.51). Catalysed by prephenate dehydratase: pheA (KIK02_21030).
3) Phenylpyruvate <=> L-Phenylalanine. L-Phenylalanine + 2-Oxoglutarate <=> Phenylpyruvate + L-Glutamate (R00694, EC 2.6.1.1, 2.6.1.9). Catalysed by aspartate aminotransferase: KIK02_18620; histidinol-phosphate aminotransferase: hisC (KIK02_07345).

Reaction sequence 4:
1) Chorismate <=> Prephenate. Reaction R01715 (aroH), as in step 1 of reaction sequence 3.
2) Prephenate <=> 3-(4-Hydroxyphenyl)pyruvate. Prephenate + NAD+ <=> 3-(4-Hydroxyphenyl)pyruvate + CO2 + NADH + H+ (R01728, EC 1.3.1.12). Catalysed by prephenate dehydrogenase: KIK02_07955.
3) 3-(4-Hydroxyphenyl)pyruvate <=> L-Tyrosine. L-Tyrosine + 2-Oxoglutarate <=> 3-(4-Hydroxyphenyl)pyruvate + L-Glutamate (R00734, EC 2.6.1.1, 2.6.1.9). Catalysed by aspartate aminotransferase: KIK02_18620; histidinol-phosphate aminotransferase: hisC.

Further reactions:
* L-Arogenate => L-Tyrosine. L-Arogenate + NADP+ <=> L-Tyrosine + CO2 + NADPH + H+ (R00733, EC 1.3.1.78). Catalysed by arogenate dehydrogenase (NADP+): KIK02_13145.
* L-Arogenate => L-Phenylalanine. L-Arogenate <=> L-Phenylalanine + H2O + CO2 (R00691, EC 4.2.1.51). Catalysed by prephenate dehydratase: pheA.
* Indoleglycerol phosphate <=> Indole. Indoleglycerol phosphate <=> Indole + D-Glyceraldehyde 3-phosphate (R02340, EC 4.2.1.20). Catalysed by tryptophan synthase alpha chain: trpA; tryptophan synthase beta chain: trpB.
* Indole => L-Tryptophan. L-Serine + Indole <=> L-Tryptophan + H2O (R00674, EC 4.2.1.20). Catalysed by tryptophan synthase alpha chain: trpA; tryptophan synthase beta chain: trpB.

This pathway is Phenylalanine, tyrosine and tryptophan biosynthesis - Leptodesmis sichuanensis.
KEGG pathway lsc00400
Class: Metabolism > Amino acid metabolism

Modules complete in this genome:
* Tryptophan biosynthesis, chorismate => tryptophan (M00023)
